Other Amino Acid Metabolism in Sulfitobacter geojensis MM 124
Subsystem of EMBL GEMs Sulfitobacter geojensis MM 124, a genome-scale metabolic model of Sulfitobacter geojensis MM 124. It holds 3 reactions and 5 genes.
The model file names no subsystems; reactions are grouped by the subsystem or pathway that their identifiers have in BiGG, VMH, KEGG or MetaCyc, so a group may be only a fragment of its pathway.

reaction | equation | compartment | EC | gene rule | PMID
Choline dehydrogenase | Choline + NAD+ => Betaine aldehyde + H+ + NADH | cytosol | 1.1.1.1 | Z947_RS0107750 or betA | -
D amino acid oxidase | D-Alanine + H2O + O2 => Hydrogen peroxide + Ammonium + Pyruvate | cytosol | 1.4.3.3 | Z947_RS0120125 | -
G glutamyltransferase | L-Alanine + Reduced glutathione => Cys-Gly + 5 L Glutamyl L alanine | cytosol | 2.3.2.2 | ggt and Z947_RS0110895 | -